Archaeal ribosomal proteins in Kroppenstedtia eburnea DSM 45196

Genome GCF_013282215.1 (Bacilli); 2 of 33 orthologous groups present.

- Rpl7Ae, Ribosomal protein L7Ae (RNA K-turn-binding protein) (COG1358): GXN75_RS01245 (WP_009710890.1, 82 aa), GXN75_RS09635 (WP_009708770.1, 98 aa)
- RPL14A, Ribosomal protein L14E/L6E/L27E (COG2163): GXN75_RS01410 (WP_076525382.1, 102 aa)
Not found in this genome: RPP1A (COG2058), RPL13 (COG4352), RPL15A (COG1632), RPL18A (COG1727), RPL19A (COG2147), RPL20A (COG2157), RPL21A (COG2139), RPL24A (COG2075), RPL30E (COG1911), RPL31A (COG2097), Rpl32e (COG1717), RPL34A (COG2174), Rpl35A (COG2451), RPL43A (COG1997), RPL37A (COG2126), RPL39 (COG2167), RPL40A (COG1552), RPL42A (COG1631), RPS3A (COG1890), RPS4A (COG1471), RPS6A (COG2125), RPS8A (COG2007), RPS17A (COG1383), RPS19A (COG2238), RPS24A (COG2004), RPS25 (COG4901), RPS26B (COG4830), RPS27ae (COG1998), RPS27A (COG2051), RPS28A (COG2053), RPS30 (COG4919)
